AMP biosynthesis via de novo pathway in Allopusillimonas soli

Class: Purine metabolism. Proteins placed by automatic annotation (unreviewed entries).

Sub-pathway: AMP from IMP
Step 1 of 2: adenylosuccinate synthase (EC 6.3.4.4). Genes: purA (H0A68_08830, A0A853F8K7)
  IMP + L-aspartate + GTP = N(6)-(1,2-dicarboxyethyl)-AMP + GDP + phosphate + 2 H(+) [RHEA:15753]
Step 2 of 2: adenylosuccinate lyase (EC 4.3.2.2). Genes: purB (H0A68_09415, A0A853FF04)
  (2S)-2-[5-amino-1-(5-phospho-beta-D-ribosyl)imidazole-4-carboxamido]succinate = 5-amino-1-(5-phospho-beta-D-ribosyl)imidazole-4-carboxamide + fumarate [RHEA:23920]
  N(6)-(1,2-dicarboxyethyl)-AMP = fumarate + AMP [RHEA:16853]
